A KEGG organism pathway
Organism: Agromyces aureus (Prokaryotes > Bacteria > Actinomycetota > Agromyces)
Genes are placed on KEGG's reference pathway by orthology. The organism may not use every step.

Reactions
- Phosphatidate => CDP-diacylglycerol. CTP + Phosphatidate <=> Diphosphate + CDP-diacylglycerol (R01799, EC 2.7.7.41). Catalysed by phosphatidate cytidylyltransferase: ATC03_08535.
- 1,2-Diacyl-sn-glycerol => Phosphatidate. ATP + 1,2-Diacyl-sn-glycerol <=> ADP + Phosphatidate (R02240, EC 2.7.1.107). Catalysed by diacylglycerol kinase (ATP): ATC03_01350, ATC03_08175, ATC03_16230.
- Phosphatidylcholine => Choline phosphate + 1,2-Diacyl-sn-glycerol. Phosphatidylcholine + H2O <=> 1,2-Diacyl-sn-glycerol + Choline phosphate (R01312, EC 3.1.4.3). Catalysed by phospholipase C: ATC03_14855.
- sn-Glycero-3-phosphocholine => sn-Glycerol 3-phosphate + Choline. sn-Glycero-3-phosphocholine + H2O <=> Choline + sn-Glycerol 3-phosphate (R01030, EC 3.1.4.46). Catalysed by glycerophosphoryl diester phosphodiesterase: ATC03_10175, ATC03_13195, ATC03_14990.
- sn-Glycerol 3-phosphate <=> Glycerone phosphate. sn-Glycerol 3-phosphate + NAD+ <=> Glycerone phosphate + NADH + H+ (R00842, EC 1.1.1.94). Catalysed by glycerol-3-phosphate dehydrogenase (NAD(P)+): ATC03_08265.
- 1-Acyl-sn-glycerol 3-phosphate => Phosphatidate. Phosphatidate + CoA <=> 1-Acyl-sn-glycerol 3-phosphate + Acyl-CoA (R02241, EC 2.3.1.51). Catalysed by 1-acyl-sn-glycerol-3-phosphate acyltransferase: ATC03_11625, ATC03_13380.
- sn-Glycerol 3-phosphate <=> Glycerone phosphate. sn-Glycerol 3-phosphate + NADP+ <=> Glycerone phosphate + NADPH + H+ (R00844, EC 1.1.1.94). Catalysed by glycerol-3-phosphate dehydrogenase (NAD(P)+): ATC03_08265.
- sn-Glycerol 3-phosphate <=> Glycerone phosphate. sn-Glycerol 3-phosphate + FAD <=> Glycerone phosphate + FADH2 (R00848, EC 1.1.5.3). Catalysed by glycerol-3-phosphate dehydrogenase: ATC03_14475, ATC03_15030, ATC03_16245.
- Phosphatidylethanolamine => Ethanolamine phosphate + 1,2-Diacyl-sn-glycerol. Phosphatidylethanolamine + H2O <=> 1,2-Diacyl-sn-glycerol + Ethanolamine phosphate (R02052, EC 3.1.4.3). Catalysed by phospholipase C: ATC03_14855.
- sn-Glycero-3-phosphoethanolamine => Ethanolamine + sn-Glycerol 3-phosphate. sn-Glycero-3-phosphoethanolamine + H2O <=> Ethanolamine + sn-Glycerol 3-phosphate (R01470, EC 3.1.4.46). Catalysed by glycerophosphoryl diester phosphodiesterase: ATC03_10175, ATC03_13195, ATC03_14990.
- CDP-diacylglycerol => Phosphatidylglycerophosphate. CDP-diacylglycerol + sn-Glycerol 3-phosphate <=> CMP + Phosphatidylglycerophosphate (R01801, EC 2.7.8.5). Catalysed by CDP-diacylglycerol---glycerol-3-phosphate 3-phosphatidyltransferase: ATC03_12680.
- Phosphatidylglycerol => 1,2-Diacyl-sn-glycerol + 1,2-Diacyl-sn-glycerol. Phosphatidylglycerol + H2O <=> 1,2-Diacyl-sn-glycerol + sn-Glycerol 3-phosphate (R02027, EC 3.1.4.3). Catalysed by phospholipase C: ATC03_14855.
- CDP-diacylglycerol + Phosphatidylglycerol => Cardiolipin. Phosphatidylglycerol + CDP-diacylglycerol <=> Cardiolipin + CMP (R02030, EC 2.7.8.41). Catalysed by cardiolipin synthase (CMP-forming): ATC03_11675.
- Phosphatidylglycerol => Cardiolipin. 2 Phosphatidylglycerol <=> Cardiolipin + Glycerol (R07390, EC 2.7.8.-). Catalysed by cardiolipin synthase A/B: ATC03_15790, ATC03_18025.

The pathway described above: Glycerophospholipid metabolism - Agromyces aureus
KEGG pathway agy00564
Class: Metabolism > Lipid metabolism
